RNA processing > pre-mRNA splicing > spliceosome-associated non-snRNP factor activities > splicing factor (RSZ32/33)
Anthoceros agrestis, MapMan bin assignment (PLAZA 5.0)

Identifier: 16.2.6.5
Parent bin: RNA processing > pre-mRNA splicing > spliceosome-associated non-snRNP factor activities

Genes assigned to this bin (1):
- AagrBONN_evm.TU.Sc2ySwM_362.2873
